Pathway: beta-Lactam resistance - Epidermidibacterium keratini
KEGG pathway eke01501
Organism: Epidermidibacterium keratini (Prokaryotes > Bacteria > Actinomycetota > Epidermidibacterium)
The steps and any description are KEGG's general ones. This genome's genes are matched to them by orthology.
Class: Human Diseases > Drug resistance: antimicrobial

Interactions and regulation (reference wiring, genes placed by orthology):
Key: -> activation, -| inhibition, => induced expression, =| repressed expression, --- binding, -+- dissociation, ..> indirect effect, -/- lost interaction, ... state change.
EK0264_10460 [penP] -| beta-Lactam antibiotics
beta-Lactam antibiotics -| EK0264_01800 [ftsI]
beta-Lactam antibiotics -> EK0264_15985 [blaR1]

Genes:
EK0264_11385: glycoside hydrolase family 3 protein [K01207; EC 3.2.1.52]
EK0264_15985: M48 family metalloprotease [K02172]
EK0264_10460: serine hydrolase [K17836; EC 3.5.2.6]
EK0264_01800: penicillin-binding protein 2 [K03587; EC 3.4.16.4]
